MapMan bin: Enzyme classification > EC_5 isomerases
Species: Gossypium hirsutum
Database: MapMan bin assignment (PLAZA 5.0)
Identifier: 50.5
Parent bin: Enzyme classification
Child terms with annotated genes: Enzyme classification > EC_5 isomerases > EC_5.1 racemase or epimerase (1); Enzyme classification > EC_5 isomerases > EC_5.2 cis-trans-isomerase (13); Enzyme classification > EC_5 isomerases > EC_5.3 intramolecular oxidoreductase (4); Enzyme classification > EC_5 isomerases > EC_5.4 intramolecular transferase (11)

Enzyme classification > EC_5 isomerases > EC_5.1 racemase or epimerase (1):
- Gohir.D01G200201

Enzyme classification > EC_5 isomerases > EC_5.2 cis-trans-isomerase (13):
- Gohir.D08G050300
- Gohir.D02G059200
- Gohir.D06G049100
- Gohir.A02G054200
- Gohir.D05G003701
- Gohir.A11G108500
- Gohir.D06G090500
- Gohir.D11G113000
- Gohir.A05G003300
- Gohir.D02G124600
- Gohir.A08G040200
- Gohir.A03G099700
- Gohir.A06G049800

Enzyme classification > EC_5 isomerases > EC_5.3 intramolecular oxidoreductase (4):
- Gohir.A05G280700
- Gohir.A06G175800
- Gohir.D05G282700
- Gohir.D06G185466

Enzyme classification > EC_5 isomerases > EC_5.4 intramolecular transferase (11):
Gohir.A02G010300, Gohir.A02G068203, Gohir.A02G092100, Gohir.A09G210300, Gohir.A10G141450, Gohir.D01G142900, Gohir.D02G010600, Gohir.D02G074500, Gohir.D02G108700, Gohir.D09G203700, Gohir.D10G125400
